Lacticaseibacillus paracasei HL182

Carbohydrate-active enzymes of this genome, by CAZy family (locus or protein name [GenBank protein]).
Taxonomy ID: 1597
Lineage: cellular organisms; Bacteria; Bacillati; Bacillota; Bacilli; Lactobacillales; Lactobacillaceae; Lacticaseibacillus
Glycoside Hydrolases (GH) in 42 proteins; GlycosylTransferases (GT) in 35 proteins; Polysaccharide Lyases (PL) in 1 proteins; Carbohydrate Esterases (CE) in 3 proteins; Carbohydrate-Binding Modules (CBM) in 6 proteins

GH1 (5): J3H89_002683 [QTH69774.1]; J3H89_001857 [QTH68997.1]; J3H89_002941 [QTH70030.1]; J3H89_002757 [QTH69848.1]; J3H89_001137 [QTH68294.1]
GH3 (2): J3H89_002990 [QTH70069.1]; J3H89_000708 [QTH67912.1]
GH4 (1): J3H89_002705 [QTH69796.1]
GH13 (8): J3H89_002058 [QTH69181.1]; J3H89_000999 [QTH68161.1]; J3H89_000637 (TreC) [QTH67841.1]; J3H89_000457 [QTH67677.1]; J3H89_002966 [QTH70052.1]; J3H89_002696 [QTH69787.1]; J3H89_002971 [QTH70057.1]; J3H89_002137 [QTH69256.1]
GH20 (1): J3H89_000290 [QTH67517.1]
GH25 (2): J3H89_001109 [QTH68268.1]; J3H89_002031 [QTH69156.1]
GH25+CBM50 (2): J3H89_001220 [QTH68377.1]; J3H89_000441 [QTH67661.1]
GH29 (3): J3H89_002786 [QTH69877.1]; J3H89_002677 [QTH69768.1]; J3H89_001896 [QTH69034.1]
GH31 (1): J3H89_000455 [QTH67675.1]
GH32 (2): J3H89_002139 [QTH69258.1]; J3H89_000427 [QTH67647.1]
GH35 (1): J3H89_000295 [QTH67522.1]
GH36 (2): J3H89_002114 [QTH69234.1]; J3H89_001056 [QTH68217.1]
GH38 (1): J3H89_002686 [QTH69777.1]
GH65 (2): J3H89_002969 [QTH70055.1]; J3H89_001001 [QTH68163.1]
GH73 (1): J3H89_001148 [QTH68305.1]
GH125 (1): J3H89_002685 [QTH69776.1]
GH170 (2): J3H89_002110 [QTH69230.1]; J3H89_002863 [QTH69953.1]
GHnc (2): J3H89_001211 [QTH68368.1]; J3H89_000554 [QTH67767.1]
GT2 (10): J3H89_001142 [QTH68299.1]; J3H89_002701 [QTH69792.1]; J3H89_000256 [QTH67486.1]; J3H89_000674 [QTH67878.1]; J3H89_002081 [QTH69202.1]; J3H89_002041 [QTH69164.1]; J3H89_002036 [QTH69159.1]; J3H89_002085 [QTH69206.1]; J3H89_001125 [QTH68283.1]; J3H89_002028 [QTH69153.1]
GT4 (12): J3H89_000858 [QTH68029.1]; J3H89_001624 [QTH68772.1]; J3H89_001622 [QTH68770.1]; J3H89_002084 [QTH69205.1]; J3H89_002904 [QTH69994.1]; J3H89_001228 [QTH68385.1]; J3H89_000915 [QTH68078.1]; J3H89_000859 [QTH68030.1]; J3H89_002027 [QTH69152.1]; J3H89_001625 [QTH68773.1]; J3H89_002089 [QTH69210.1]; J3H89_000914 [QTH68077.1]
GT5 (1): J3H89_002060 (GlgA) [QTH69183.1]
GT8 (2): J3H89_001054 [QTH68215.1]; J3H89_001053 [QTH68214.1]
GT28 (1): J3H89_001360 (MurG) [QTH68514.1]
GT32 (1): J3H89_002040 [QTH69163.1]
GT35 (1): J3H89_002059 [QTH69182.1]
GT51 (3): J3H89_001804 [QTH68947.1]; J3H89_000810 [QTH68009.1]; J3H89_001562 [QTH68711.1]
GT119 (2): J3H89_001401 [QTH68554.1]; J3H89_001268 [QTH68423.1]
GT122 (1): J3H89_002023 [QTH69148.1]
GTnc (1): J3H89_002088 [QTH69209.1]
PL8 (1): J3H89_002707 [QTH69798.1]
CE4 (1): J3H89_002021 [QTH69146.1]
CE9 (2): J3H89_001886 (NagA) [QTH69025.1]; J3H89_000294 (NagA) [QTH67521.1]
CBM34+GH13 (2): J3H89_002970 [QTH70056.1]; J3H89_001000 [QTH68162.1]
CBM48+GH13 (1): J3H89_002063 (GlgB) [QTH69186.1]
CBM50 (1): J3H89_001457 [QTH68609.1]